Organism: Alteromonas genovensis. Proteins placed by automatic annotation (unreviewed entries).

Sub-pathway: CDP-diacylglycerol from sn-glycerol 3-phosphate
Step 1 of 3: glycerol-3-phosphate 1-O-acyltransferase (EC 2.3.1.15). Genes: plsB (GTQ48_16450, A0A6N9TR53)
  sn-glycerol 3-phosphate + an acyl-CoA = a 1-acyl-sn-glycero-3-phosphate + CoA [RHEA:15325]
Step 2 of 3: 1-acylglycerol-3-phosphate O-acyltransferase (EC 2.3.1.51). Genes: GTQ48_00335 (A0A6N9TGY4)
  a 1-acyl-sn-glycero-3-phosphate + an acyl-CoA = a 1,2-diacyl-sn-glycero-3-phosphate + CoA [RHEA:19709]
Step 3 of 3: phosphatidate cytidylyltransferase (EC 2.7.7.41). Genes: GTQ48_03615 (A0A6N9TBR7)
  a 1,2-diacyl-sn-glycero-3-phosphate + CTP + H(+) = a CDP-1,2-diacyl-sn-glycerol + diphosphate [RHEA:16229]

Pathway: CDP-diacylglycerol biosynthesis (phospholipid metabolism) in Alteromonas genovensis.
